Other glycan degradation - Tenacibaculum polynesiense
KEGG pathway tpoy00511
Organism: Tenacibaculum polynesiense (Prokaryotes > Bacteria > Bacteroidota > Tenacibaculum)
Derived from the reference map by orthology, which does not show that the pathway is active here.
Only part of this genome's gene assignments is listed here.
Class: Metabolism > Glycan biosynthesis and metabolism

[Genes]
- lacZ (T19A14A_0892): beta-galactosidase [K01190; EC 3.2.1.23]
